# RNA biosynthesis > transcriptional activation > MYB superfamily > G2-like GARP transcription factor

Organism: Arabidopsis thaliana
Source: MapMan bin assignment (Mercator4 X4, Ensembl Plants 39)

Genes assigned to this bin (36):
- APL (Homeodomain-like superfamily protein)
- APRR2 (CheY-like two-component responsive regulator family protein)
- AT1G14600 (Homeodomain-like superfamily protein)
- AT1G25550 (myb-like transcription factor family protein)
- AT1G49560 (Homeodomain-like superfamily protein)
- AT1G68670 (myb-like transcription factor family protein)
- AT1G69580 (Homeodomain-like superfamily protein)
- AT2G01060 (myb-like HTH transcriptional regulator family protein)
- AT2G02060 (Homeodomain-like superfamily protein)
- AT2G03500 (Homeodomain-like superfamily protein)
- AT2G06020 (Homeodomain-like superfamily protein)
- AT2G20400 (myb-like HTH transcriptional regulator family protein)
- AT2G38300 (myb-like HTH transcriptional regulator family protein)
- AT2G40260 (Homeodomain-like superfamily protein)
- AT2G42660 (Homeodomain-like superfamily protein)
- AT3G04450 (Homeodomain-like superfamily protein)
- AT3G12730 (Homeodomain-like superfamily protein)
- AT3G13040 (myb-like HTH transcriptional regulator family protein)
- AT3G24120 (Homeodomain-like superfamily protein)
- AT3G25790 (myb-like transcription factor family protein)
- AT4G04605 (Myb-like DNA-binding domain protein)
- AT4G37180 (Homeodomain-like superfamily protein)
- AT5G06800 (myb-like HTH transcriptional regulator family protein)
- AT5G45580 (Homeodomain-like superfamily protein)
- ATS (Homeodomain-like superfamily protein)
- GLK2 (GOLDEN2-like 2)
- GPRI1 (GBF's pro-rich region-interacting factor 1)
- HRS1
- KAN (Homeodomain-like superfamily protein)
- KAN2 (Homeodomain-like superfamily protein)
- KAN3 (Homeodomain-like superfamily protein)
- MYR1 (myb-related protein 1)
- MYR2 (Homeodomain-like superfamily protein)
- PHL1 (Homeodomain-like superfamily protein)
- PHR1
- UNE16 (Homeodomain-like superfamily protein)

Identifier: 15.7.2.3
Parent bin: RNA biosynthesis > transcriptional activation > MYB superfamily
